Organism: Amaricoccus macauensis. Proteins placed by automatic annotation (unreviewed entries).

Sub-pathway: L-threonine from L-aspartate
Step 1 of 5: aspartate kinase (EC 2.7.2.4). Genes: HNP73_002211 (A0A840SNV4)
  L-aspartate + ATP = 4-phospho-L-aspartate + ADP [RHEA:23776]
Step 2 of 5: aspartate-semialdehyde dehydrogenase (EC 1.2.1.11). Genes: asd (HNP73_003934, A0A840SXN2)
  L-aspartate 4-semialdehyde + phosphate + NADP(+) = 4-phospho-L-aspartate + NADPH + H(+) [RHEA:24284]
Step 5 of 5: threonine synthase (EC 4.2.3.1). Genes: HNP73_003871 (A0A840SPH4)
  O-phospho-L-homoserine + H2O = L-threonine + phosphate [RHEA:10840]

Not placed at a step:
Other members. Genes: HNP73_004026 (A0A840SU76)

Pathway: L-threonine biosynthesis (amino-acid biosynthesis) in Amaricoccus macauensis.
